Cell wall organisation > callose > regulatory beta-1,3 glucanase (pdBG)
Eragrostis curvula, MapMan bin assignment (PLAZA 5.0)

Identifier: 21.7.2
Parent bin: Cell wall organisation > callose

Genes assigned to this bin (2):
- EJB05_07519
- EJB05_11620
